Glycerophospholipid metabolism in Gimesia alba

Class: Membrane lipid metabolism. Proteins placed by automatic annotation (unreviewed entries).

Member: glycerol-3-phosphate dehydrogenase [NAD(P)(+)] (EC 1.1.1.94); glycerol-3-phosphate dehydrogenase (NAD(+)) (EC 1.1.1.8). Genes: gpsA (Pan241w_42980, A0A517RJX1)
  sn-glycerol 3-phosphate + NAD(+) = dihydroxyacetone phosphate + NADH + H(+) [RHEA:11092]
  sn-glycerol 3-phosphate + NADP(+) = dihydroxyacetone phosphate + NADPH + H(+) [RHEA:11096]
